Protein export - Pseudoduganella armeniaca
KEGG pathway masz03060
Organism: Pseudoduganella armeniaca (Prokaryotes > Bacteria > Betaproteobacteria > Pseudoduganella)
Genes are placed on KEGG's reference pathway by orthology. The organism may not use every step.
Class: Genetic Information Processing > Folding, sorting and degradation

[Genes]
- C9I28_26305: preprotein translocase subunit SecY [K03076]
- C9I28_26845: preprotein translocase subunit SecE [K03073]
- C9I28_20560: preprotein translocase subunit SecG [K03075]
- C9I28_03260: protein translocase subunit SecF [K03074]
- C9I28_03250: preprotein translocase subunit YajC [K03210]
- C9I28_27655: membrane protein insertase YidC [K03217]
- C9I28_07300: preprotein translocase subunit SecA [K03070; EC 7.4.2.8]
- C9I28_27190: protein-export chaperone SecB [K03071]
- C9I28_05450: signal recognition particle protein [K03106; EC 3.6.5.4]
- ffs (C9I28_10665): signal recognition particle sRNA small type [K01983]
- C9I28_07110: signal recognition particle-docking protein FtsY [K03110]
- C9I28_00825: twin-arginine translocase subunit TatA [K03116]
- tatB (C9I28_00820): twin-arginine translocase subunit TatB [K03117]
- tatC (C9I28_00815): twin-arginine translocase subunit TatC [K03118]
- lepB (C9I28_07050): signal peptidase I [K03100; EC 3.4.21.89]
- lepB (C9I28_19355): signal peptidase I [K03100; EC 3.4.21.89]
- C9I28_23080: signal peptidase II [K03101; EC 3.4.23.36]
